One subsystem of phaeogem Laminaria digitata MALE, a genome-scale metabolic model of Laminaria digitata: 5 reactions and 21 genes.

reaction | equation | compartment | EC | gene rule | PMID
L-2,4-diaminobutanoate carboxy-lyase | H+ + L-2,4-diaminobutanoate -> propane-1,3-diamine + CO2 | cytosol | - | L_digitata_M_contig18478_3_1 | -
ATP:L-aspartate 4-phosphotransferase | L-aspartate + ATP -> L-aspartyl-4-phosphate + ADP | cytosol | - | (L_digitata_M_contig59969_1_1 and L_digitata_M_contig97217_1_1) or (L_digitata_M_contig11798_2_1 and L_digitata_M_contig56858_1_1) or (L_digitata_M_contig64876_1_1 and L_digitata_M_contig59969_1_1 and L_digitata_M_contig97217_1_1) or (L_digitata_M_contig16060_1_1) or (L_digitata_M_contig56858_1_1) or (L_digitata_M_contig14932_2_1) or (L_digitata_M_contig66024_1_1) or (L_digitata_M_contig64876_1_1) or (L_digitata_M_contig11798_2_1) or (L_digitata_M_contig26428_2_1) or (L_digitata_M_contig122669_1_1) or (L_digitata_M_contig142590_1_1) or (L_digitata_M_contig150892_1_1) | -
L-Aspartate-4-semialdehyde:NADP+ oxidoreductase (phosphorylating) | L-aspartate 4-semialdehyde + phosphate + NADP+ <-> L-aspartyl-4-phosphate + NADPH + H+ | cytosol | - | (L_digitata_M_contig51649_1_1 and L_digitata_M_contig106350_2_1) or (L_digitata_M_contig130357_1_1) or (L_digitata_M_contig138856_1_1) or (L_digitata_M_contig147183_1_1) | -
L-2,4-diaminobutyrate:2-oxoglutarate 4-aminotransferase | L-2,4-diaminobutanoate + 2-oxoglutarate <-> L-aspartate 4-semialdehyde + L-glutamate | cytosol | - | (L_digitata_M_contig83480_1_1) or (L_digitata_M_contig142603_1_1) | -
carboxynorspermidine carboxy-lyase (norspermidine-forming) | H+ + carboxynorspermidine -> norspermidine + CO2 | cytosol | - | L_digitata_M_contig153054_1_1 | -

Genes: L_digitata_M_contig18478_3_1, L_digitata_M_contig51649_1_1, L_digitata_M_contig106350_2_1, L_digitata_M_contig130357_1_1, L_digitata_M_contig138856_1_1, L_digitata_M_contig147183_1_1, L_digitata_M_contig59969_1_1, L_digitata_M_contig97217_1_1, L_digitata_M_contig11798_2_1, L_digitata_M_contig56858_1_1, L_digitata_M_contig64876_1_1, L_digitata_M_contig16060_1_1, L_digitata_M_contig14932_2_1, L_digitata_M_contig66024_1_1, L_digitata_M_contig26428_2_1, L_digitata_M_contig122669_1_1, L_digitata_M_contig142590_1_1, L_digitata_M_contig150892_1_1, L_digitata_M_contig83480_1_1, L_digitata_M_contig142603_1_1, L_digitata_M_contig153054_1_1

Subsystem: norspermidine biosynthesis